Riboflavin metabolism - Hylemonella gracilis
KEGG pathway hgr00740
Organism: Hylemonella gracilis (Prokaryotes > Bacteria > Betaproteobacteria > Hylemonella)
Projected from a reference pathway through KEGG orthologs, so not all of it need apply to this organism.
Class: Metabolism > Metabolism of cofactors and vitamins

## Riboflavin biosynthesis, plants and bacteria, GTP => riboflavin/FMN/FAD (module M00125, partly present)
1. GTP => 2,5-Diamino-6-(5-phospho-D-ribosylamino)pyrimidin-4(3H)-one. GTP + 4 H2O <=> Formate + 2,5-Diamino-6-(5-phospho-D-ribosylamino)pyrimidin-4(3H)-one + 2 Orthophosphate (R00425, EC 3.5.4.25). Catalysed by 3,4-dihydroxy 2-butanone 4-phosphate synthase / GTP cyclohydrolase II: ribB (DW355_09835).
2. 2,5-Diamino-6-(5-phospho-D-ribosylamino)pyrimidin-4(3H)-one => 5-Amino-6-(5'-phosphoribosylamino)uracil. 2,5-Diamino-6-(5-phospho-D-ribosylamino)pyrimidin-4(3H)-one + H2O <=> 5-Amino-6-(5'-phosphoribosylamino)uracil + Ammonia (R03459, EC 3.5.4.26). Catalysed by diaminohydroxyphosphoribosylaminopyrimidine deaminase / 5-amino-6-(5-phosphoribosylamino)uracil reductase: ribD (DW355_09890).
3. 5-Amino-6-(5'-phosphoribosylamino)uracil => 5-Amino-6-(5'-phospho-D-ribitylamino)uracil. 5-Amino-6-(5'-phospho-D-ribitylamino)uracil + NADP+ <=> 5-Amino-6-(5'-phosphoribosylamino)uracil + NADPH + H+ (R03458, EC 1.1.1.193). Catalysed by diaminohydroxyphosphoribosylaminopyrimidine deaminase / 5-amino-6-(5-phosphoribosylamino)uracil reductase: ribD.
4. 5-Amino-6-(5'-phospho-D-ribitylamino)uracil => 5-Amino-6-(1-D-ribitylamino)uracil. Reaction R07280. No gene is listed for this step.
5. New starting compound: D-Ribulose 5-phosphate => L-3,4-Dihydroxybutan-2-one 4-phosphate. D-Ribulose 5-phosphate <=> L-3,4-Dihydroxybutan-2-one 4-phosphate + Formate (R07281, EC 4.1.99.12). Catalysed by 3,4-dihydroxy 2-butanone 4-phosphate synthase / GTP cyclohydrolase II: ribB.
6. 5-Amino-6-(1-D-ribitylamino)uracil + L-3,4-Dihydroxybutan-2-one 4-phosphate => 6,7-Dimethyl-8-(D-ribityl)lumazine. 5-Amino-6-(1-D-ribitylamino)uracil + L-3,4-Dihydroxybutan-2-one 4-phosphate <=> 6,7-Dimethyl-8-(D-ribityl)lumazine + 2 H2O + Orthophosphate (R04457, EC 2.5.1.78). Catalysed by 6,7-dimethyl-8-ribityllumazine synthase: DW355_03205, DW355_09830.
7. 6,7-Dimethyl-8-(D-ribityl)lumazine => Riboflavin. 2 6,7-Dimethyl-8-(D-ribityl)lumazine <=> Riboflavin + 5-Amino-6-(1-D-ribitylamino)uracil (R00066, EC 2.5.1.9). Catalysed by riboflavin synthase: DW355_09840.
8. Riboflavin => FMN. ATP + Riboflavin <=> ADP + FMN (R00549, EC 2.7.1.26). Catalysed by riboflavin kinase / FMN adenylyltransferase: DW355_08485.
9. FMN => FAD. ATP + FMN <=> Diphosphate + FAD (R00161, EC 2.7.7.2). Catalysed by riboflavin kinase / FMN adenylyltransferase: DW355_08485.

## Further reactions
Dimethylallyl diphosphate => Dimethylallyl phosphate. Dimethylallyl diphosphate + H2O <=> Dimethylallyl phosphate + Orthophosphate (R12896, EC 3.6.1.-). Catalysed by ADP-ribose diphosphatase: DW355_15805.
